Selenocompound metabolism - Beijerinckia indica
KEGG pathway bid00450
Organism: Beijerinckia indica (Prokaryotes > Bacteria > Alphaproteobacteria > Beijerinckia)
The steps and any description are KEGG's general ones. This genome's genes are matched to them by orthology.
Class: Metabolism > Metabolism of other amino acids

## Reactions
* L-Selenocysteine => L-Alanine + Hydrogen selenide. L-Selenocysteine + Reduced acceptor <=> Hydrogen selenide + L-Alanine + Acceptor (R03599, EC 4.4.1.16). Catalysed by cysteine desulfurase / selenocysteine lyase: Bind_0101, Bind_1232.
* Selenate => Adenylyl selenate. ATP + Selenate <=> Diphosphate + Adenylyl selenate (R04929, EC 2.7.7.4). Catalysed by bifunctional enzyme CysN/CysC: Bind_0070; sulfate adenylyltransferase subunit 2: Bind_0071.
* L-Selenocystathionine => Selenohomocysteine. L-Selenocystathionine + H2O <=> Selenohomocysteine + Ammonia + Pyruvate (R04941, EC 4.4.1.13). Catalysed by cysteine-S-conjugate beta-lyase: Bind_1604.
* Selenohomocysteine => L-Selenomethionine. Selenohomocysteine + 5-Methyltetrahydropteroyltri-L-glutamate <=> L-Selenomethionine + Tetrahydropteroyltri-L-glutamate (R09365, EC 2.1.1.13). Catalysed by 5-methyltetrahydrofolate--homocysteine methyltransferase: Bind_1123.
* L-Selenomethionine => Selenomethionyl-tRNA(Met). ATP + L-Selenomethionine + tRNA(Met) <=> AMP + Diphosphate + Selenomethionyl-tRNA(Met) (R04773, EC 6.1.1.10). Catalysed by methionyl-tRNA synthetase: Bind_1534.
* Selenite => Hydrogen selenide. Hydrogen selenide + 3 NADP+ + 3 H2O <=> Selenite + 3 NADPH + 5 H+ (R03596, EC 1.8.1.9). Catalysed by thioredoxin reductase (NADPH): Bind_0056, Bind_2345.
* Methylselenic acid => Methaneselenol. 2 NADPH + 2 H+ + Methylselenic acid <=> 2 NADP+ + 2 H2O + Methaneselenol (R09372, EC 1.8.1.9). Catalysed by thioredoxin reductase (NADPH): Bind_0056, Bind_2345.
